Aminoacyl-tRNA synthetases in Crossiella CA-258035

Genome GCF_030064675.1 (Actinomycetota); 22 of 26 orthologous groups present.

- AlaS, Alanyl-tRNA synthetase (COG0013; EC 6.1.1.7): N8J89_RS28715 (WP_283660119.1, 893 aa)
  tRNA(Ala) + L-alanine + ATP = L-alanyl-tRNA(Ala) + AMP + diphosphate
- ArgS, Arginyl-tRNA synthetase (COG0018; EC 6.1.1.19): N8J89_RS35390 (WP_252484115.1, 556 aa)
  tRNA(Arg) + L-arginine + ATP = L-arginyl-tRNA(Arg) + AMP + diphosphate
- AspS, Aspartyl-tRNA synthetase (COG0173; EC 6.1.1.12): N8J89_RS28785 (WP_283660130.1, 594 aa)
  tRNA(Asp) + L-aspartate + ATP = L-aspartyl-tRNA(Asp) + AMP + diphosphate
- CysS, Cysteinyl-tRNA synthetase (COG0215; EC 6.1.1.16): N8J89_RS02000 (WP_283662656.1, 463 aa), N8J89_RS22050 (WP_283658885.1, 413 aa)
  tRNA(Cys) + L-cysteine + ATP = L-cysteinyl-tRNA(Cys) + AMP + diphosphate
- GatA, Asp-tRNAAsn/Glu-tRNAGln amidotransferase A subunit or related amidase (COG0154; EC 6.3.5.7): N8J89_RS08920 (WP_283663866.1, 500 aa), N8J89_RS12055 (WP_283664418.1, 462 aa), N8J89_RS16565 (WP_283666185.1, 61 aa), N8J89_RS20490 (WP_283665990.1, 472 aa), N8J89_RS24680 (WP_283659382.1, 705 aa), N8J89_RS25495 (WP_283659536.1, 442 aa), N8J89_RS26550 (WP_283659731.1, 519 aa), N8J89_RS34460 (WP_283661128.1, 507 aa)
  L-glutamyl-tRNA(Gln) + L-glutamine + ATP + H2O = L-glutaminyl-tRNA(Gln) + L-glutamate + ADP + phosphate + H(+)
- GatB, Asp-tRNAAsn/Glu-tRNAGln amidotransferase B subunit (COG0064): N8J89_RS34450 (WP_283661127.1, 503 aa)
- GatC, Asp-tRNAAsn/Glu-tRNAGln amidotransferase C subunit (COG0721): N8J89_RS34465 (WP_252484991.1, 98 aa)
- GRS1, Glycyl-tRNA synthetase (COG0423; EC 6.1.1.14): N8J89_RS07635 (WP_252481763.1, 461 aa)
  tRNA(Gly) + glycine + ATP = glycyl-tRNA(Gly) + AMP + diphosphate
- HisS, Histidyl-tRNA synthetase (COG0124; EC 6.1.1.21): N8J89_RS28940 (WP_283660158.1, 422 aa)
  tRNA(His) + L-histidine + ATP = L-histidyl-tRNA(His) + AMP + diphosphate + H(+)
- IleS, Isoleucyl-tRNA synthetase (COG0060; EC 6.1.1.5): N8J89_RS10015 (WP_283664050.1, 1042 aa)
  tRNA(Ile) + L-isoleucine + ATP = L-isoleucyl-tRNA(Ile) + AMP + diphosphate
- LeuS, Leucyl-tRNA synthetase (COG0495; EC 6.1.1.4): N8J89_RS41560 (WP_283662321.1, 944 aa)
  tRNA(Leu) + L-leucine + ATP = L-leucyl-tRNA(Leu) + AMP + diphosphate
- LysU, Lysyl-tRNA synthetase (class II) (COG1190; EC 6.1.1.6): N8J89_RS01835 (WP_283666062.1, 484 aa), N8J89_RS08880 (WP_283663859.1, 1127 aa)
  tRNA(Lys) + L-lysine + ATP = L-lysyl-tRNA(Lys) + AMP + diphosphate
- LysS, Lysyl-tRNA synthetase (class I) (COG1384; EC 6.1.1.6): N8J89_RS10420 (WP_283664124.1, 524 aa)
  tRNA(Lys) + L-lysine + ATP = L-lysyl-tRNA(Lys) + AMP + diphosphate
- MetG, Methionyl-tRNA synthetase (COG0143; EC 6.1.1.10): N8J89_RS40565 (WP_283662151.1, 504 aa)
  tRNA(Met) + L-methionine + ATP = L-methionyl-tRNA(Met) + AMP + diphosphate
- PheS, Phenylalanyl-tRNA synthetase alpha subunit (COG0016; EC 6.1.1.20): N8J89_RS11895 (WP_283664391.1, 355 aa)
  tRNA(Phe) + L-phenylalanine + ATP = L-phenylalanyl-tRNA(Phe) + AMP + diphosphate + H(+)
- PheT, Phenylalanyl-tRNA synthetase beta subunit (COG0072; EC 6.1.1.20): N8J89_RS11900 (WP_283664392.1, 858 aa)
  tRNA(Phe) + L-phenylalanine + ATP = L-phenylalanyl-tRNA(Phe) + AMP + diphosphate + H(+)
- ProS, Prolyl-tRNA synthetase (COG0442; EC 6.1.1.15): N8J89_RS33265 (WP_283660936.1, 582 aa)
  tRNA(Pro) + L-proline + ATP = L-prolyl-tRNA(Pro) + AMP + diphosphate
- SerS, Seryl-tRNA synthetase (COG0172; EC 6.1.1.11): N8J89_RS00665 (WP_283662442.1, 422 aa)
  (1) tRNA(Ser) + L-serine + ATP = L-seryl-tRNA(Ser) + AMP + diphosphate + H(+). (2) tRNA(Sec) + L-serine + ATP = L-seryl-tRNA(Sec) + AMP + diphosphate + H(+)
- TrpS, Tryptophanyl-tRNA synthetase (COG0180; EC 6.1.1.2): N8J89_RS04090 (WP_283663019.1, 343 aa), N8J89_RS36890 (WP_283661548.1, 323 aa)
  tRNA(Trp) + L-tryptophan + ATP = L-tryptophyl-tRNA(Trp) + AMP + diphosphate + H(+)
- TyrS, Tyrosyl-tRNA synthetase (COG0162; EC 6.1.1.1): N8J89_RS11995 (WP_283664410.1, 424 aa)
  tRNA(Tyr) + L-tyrosine + ATP = L-tyrosyl-tRNA(Tyr) + AMP + diphosphate + H(+)
- ThrS, Threonyl-tRNA synthetase (COG0441; EC 6.1.1.3): N8J89_RS29155 (WP_283666277.1, 673 aa)
  tRNA(Thr) + L-threonine + ATP = L-threonyl-tRNA(Thr) + AMP + diphosphate + H(+)
- ValS, Valyl-tRNA synthetase (COG0525; EC 6.1.1.9): N8J89_RS07000 (WP_283663527.1, 876 aa)
  tRNA(Val) + L-valine + ATP = L-valyl-tRNA(Val) + AMP + diphosphate
Not found in this genome: AsnS (COG0017), GlyS (COG0751), GlyQ (COG0752), SepRS (COG2024)
